Organism: Arabidopsis thaliana
Source: MapMan bin assignment (MapMan store resource 532)

Genes assigned to this bin (1):
- IIL1 (isopropyl malate isomerase large subunit 1)

MapMan bin: Amino acid metabolism > pyruvate group amino acid biosynthesis > pyruvate-derived amino acids > leucine > isopropylmalate isomerase heterodimer > large subunit
Identifier: 4.3.2.5.2.1
Parent bin: Amino acid metabolism > pyruvate group amino acid biosynthesis > pyruvate-derived amino acids > leucine > isopropylmalate isomerase heterodimer
